Organism: Tarenaya hassleriana
Source: MapMan bin assignment (PLAZA 5.0)

Component a/SPO11 (2):
THA.LOC104823599, THA.LOC104810290

Component b/MTOP6b (1):
THA.LOC104827560

Accessory component MIDGET (1):
THA.LOC104803317

Accessory component RHL1 (1):
THA.LOC104820327

MapMan bin: Cell cycle organisation > mitosis and meiosis > meiotic recombination > meiotic double strand break initiation > meiotic topoisomerase-VI complex
Identifier: 13.3.5.2.1
Parent bin: Cell cycle organisation > mitosis and meiosis > meiotic recombination > meiotic double strand break initiation
Child terms with annotated genes: Cell cycle organisation > mitosis and meiosis > meiotic recombination > meiotic double strand break initiation > meiotic topoisomerase-VI complex > component a/SPO11 (2); Cell cycle organisation > mitosis and meiosis > meiotic recombination > meiotic double strand break initiation > meiotic topoisomerase-VI complex > component b/MTOP6b (1); Cell cycle organisation > mitosis and meiosis > meiotic recombination > meiotic double strand break initiation > meiotic topoisomerase-VI complex > accessory component MIDGET (1); Cell cycle organisation > mitosis and meiosis > meiotic recombination > meiotic double strand break initiation > meiotic topoisomerase-VI complex > accessory component RHL1 (1)
